# Taurine and hypotaurine metabolism - Phyllostomus discolor (pale spear-nosed bat)
KEGG pathway pdic00430
Organism: Phyllostomus discolor (pale spear-nosed bat) (Eukaryotes > Animals > Mammals > Chiroptera)
The steps and any description are KEGG's general ones. This genome's genes are matched to them by orthology.
Class: Metabolism > Metabolism of other amino acids

## Reactions
L-Cysteine => 3-Sulfino-L-alanine. L-Cysteine + Oxygen <=> 3-Sulfino-L-alanine (R00893, EC 1.13.11.20). Catalysed by cysteine dioxygenase: CDO1 (114497938).
L-Cysteate => Taurine. L-Cysteate <=> Taurine + CO2 (R01682, EC 4.1.1.15, 4.1.1.29). Catalysed by glutamate decarboxylase: GAD2 (114492482), GAD1 (114494228); sulfinoalanine decarboxylase / aspartate 1-decarboxylase: GADL1 (114501887), CSAD (114513609).
Taurine => 5-L-Glutamyl-taurine. (5-L-Glutamyl)-peptide + Taurine <=> Peptide + 5-L-Glutamyl-taurine (R01687, EC 2.3.2.2). Catalysed by gamma-glutamyltranspeptidase / glutathione hydrolase: GGT7 (114506425), GGT6 (114515178); gamma-glutamyltranspeptidase / glutathione hydrolase / leukotriene-C4 hydrolase: GGT1 (114509522), GGT5 (114509795).
Taurine => Taurocholate. Choloyl-CoA + Taurine <=> CoA + Taurocholate (R03720, EC 2.3.1.65). Catalysed by bile acid-CoA:amino acid N-acyltransferase: BAAT (114503289).
3-Sulfino-L-alanine => Hypotaurine. 3-Sulfino-L-alanine <=> Hypotaurine + CO2 (R02466, EC 4.1.1.15, 4.1.1.29). Catalysed by glutamate decarboxylase: GAD2, GAD1; sulfinoalanine decarboxylase / aspartate 1-decarboxylase: GADL1, CSAD.
Hypotaurine => Taurine. Hypotaurine + NADPH + H+ + Oxygen <=> Taurine + NADP+ + H2O (R12959, EC 1.8.1.-). Catalysed by dimethylaniline monooxygenase (N-oxide forming) / hypotaurine monooxygenase: FMO5 (114488815), FMO2 (114511884), 114512022, FMO3 (114512144).
Cysteamine => Hypotaurine. Cysteamine + Oxygen <=> Hypotaurine (R02467, EC 1.13.11.19). Catalysed by cysteamine dioxygenase: ADO (114497918).
